Organism: Zea mays CML69
Source: MaizeGDB_E2P2_CML69 E2P2 pathway table (computationally predicted pathway/genome database)

Steps:
1. ammonium + L-glutamate + ATP => H+ + L-glutamine + ADP + phosphate (EC 6.3.1.2)
   enzyme: glutamine synthetase, encoded by Zm00020ab009630, Zm00020ab009640, Zm00020ab047440, Zm00020ab055620, Zm00020ab192640, Zm00020ab257210, Zm00020ab405350, Zm00020ab439990
2. L-glutamine + 2-oxoglutarate + NADH + H+ => 2 L-glutamate + NAD+ (EC 1.4.1.14)
   enzyme: glutamate synthase (NADH), encoded by Zm00020ab019170, Zm00020ab080960, Zm00020ab128510, Zm00020ab144910, Zm00020ab158150, Zm00020ab181790, Zm00020ab228400, Zm00020ab283390, Zm00020ab299400, Zm00020ab365560

Genes (18): Zm00020ab009630, Zm00020ab009640, Zm00020ab047440, Zm00020ab055620, Zm00020ab192640, Zm00020ab257210, Zm00020ab405350, Zm00020ab439990, Zm00020ab019170, Zm00020ab080960, Zm00020ab128510, Zm00020ab144910, Zm00020ab158150, Zm00020ab181790, Zm00020ab228400, Zm00020ab283390, Zm00020ab299400, Zm00020ab365560

This is the pathway ammonia assimilation cycle I

Identifier: PWY-6963
Synonyms: GS/GOGAT pathway
Pathway class: Ammonia Assimilation
Sub-pathways: L-glutamine biosynthesis I; L-glutamate biosynthesis IV
Evidence in the reference record: computational

Summary (from the reference record of this pathway):
The primary nitrogen assimilation routes in photosynthetic eukaryotes and prokaryotes are nitrogen fixation, nitrate assimilation, and ammonia assimilation. Ammonia is liberated by photorespiration, protein and amino acid metabolism, and the breakdown of nitrogen transport compounds. The rate of ammonia generation during photorespiration is about 10 times the rate of nitrate assimilation. The ammonia released from photorespiration is immediately re-assimilated via the ammonia assimilation cycle. The net result of this cycle is the conversion of one molecule of ammonia to one molecule of glutamate at the expense of one ATP molecule. The pathway includes two steps catalyzed by glutamine synthetase (GS) and glutamate synthase (also known as glutamine oxoglutarate aminotansferase or GOGAT), and thus is often referred to as the GS/GOGAT pathway. Two types of GOGAT are known in photosynthetic organisms - NADH-dependent, and ferredoxin-dependent. NADH-GOGAT is found in the nucleus of vascular plants, fungi, and diatoms. The ferredoxin-dependent enzyme is only found in Cyanobacteria and photosynthetic eukaryotes (see ammonia assimilation cycle II). An NADPH-dependent version of GOGAT is found in non-photosynthetic bacteria and archaea (see ammonia assimilation cycle III).
